Organism: Hordeum vulgare
Source: MapMan bin assignment (PLAZA 5.0)

Genes assigned to this bin (1):
- Horvu_MOREX_6H01G120600

MapMan bin: Carbohydrate metabolism > starch metabolism > biosynthesis > starch synthase activities > amylose biosynthesis regulatory scaffold protein
Identifier: 3.2.2.4.7
Parent bin: Carbohydrate metabolism > starch metabolism > biosynthesis > starch synthase activities
